One subsystem of EMBL GEMs Mastigocladus laminosus UU774, a genome-scale metabolic model of Mastigocladus laminosus UU774: 20 reactions and 2 genes.
The model file names no subsystems; reactions are grouped by the subsystem or pathway that their identifiers have in BiGG, VMH, KEGG or MetaCyc, so a group may be only a fragment of its pathway.

1. 3 Hydroxyacyl ACPCoA Transacylase
   (R)-3-Hydroxydecanoyl-[acyl-carrier protein] + Coenzyme A <=> Acyl carrier protein + (R)-Hydroxydecanoyl-CoA  (cytosol)

2. 3 Hydroxyacyl ACPCoA Transacylase
   (R)-3-Hydroxydodecanoyl-[acyl-carrier protein] + Coenzyme A <=> Acyl carrier protein + (R)-3-Hydroxydodecanoyl-CoA  (cytosol)

3. 3 Hydroxyacyl ACPCoA Transacylase
   (R)-3-Hydroxytetradecanoyl-[acyl-carrier protein] + Coenzyme A <=> Acyl carrier protein + (R)-3-hydroxytetradecanoyl-coa  (cytosol)

4. PHAPC140
   (R)-3-hydroxytetradecanoyl-coa + Medium-chain length Polyhydroxyalkanoate growing. => Coenzyme A + C14:0-Medium-chain length Polyhydroxyalkanoate.  (cytosol)
   Genes: WP_072046885.1

5. DPHAPC140
   Coenzyme A + C14:0-Medium-chain length Polyhydroxyalkanoate. => (R)-3-hydroxytetradecanoyl-coa + Medium-chain length Polyhydroxyalkanoate growing.  (cytosol)

6. 3R  3 Hydroxyacyl CoANADP oxidoreductase, EC 1.1.1.36
   3-Oxotetradecanoyl-CoA + H+ + Nicotinamide adenine dinucleotide phosphate - reduced <=> Nicotinamide adenine dinucleotide phosphate + (R)-3-hydroxytetradecanoyl-coa  (cytosol)
   Genes: WP_072046733.1

7. PHAPC100
   (R)-Hydroxydecanoyl-CoA + Medium-chain length Polyhydroxyalkanoate growing. => Coenzyme A + C10:0-Medium-chain length Polyhydroxyalkanoate.  (cytosol)
   Genes: WP_072046885.1

8. DPHAPC100
   Coenzyme A + C10:0-Medium-chain length Polyhydroxyalkanoate. => (R)-Hydroxydecanoyl-CoA + Medium-chain length Polyhydroxyalkanoate growing.  (cytosol)

9. 3R  3 Hydroxyacyl CoANADP oxidoreductase, EC 1.1.1.36
   3-Oxodecanoyl-CoA + H+ + Nicotinamide adenine dinucleotide phosphate - reduced <=> Nicotinamide adenine dinucleotide phosphate + (R)-Hydroxydecanoyl-CoA  (cytosol)
   Genes: WP_072046733.1

10. PHAPC120
   (R)-3-Hydroxydodecanoyl-CoA + Medium-chain length Polyhydroxyalkanoate growing. => Coenzyme A + C12:0-Medium-chain length Polyhydroxyalkanoate.  (cytosol)
   Genes: WP_072046885.1

11. DPHAPC120
   Coenzyme A + C12:0-Medium-chain length Polyhydroxyalkanoate. => (R)-3-Hydroxydodecanoyl-CoA + Medium-chain length Polyhydroxyalkanoate growing.  (cytosol)

12. R  Hydroxyacyl CoANADP oxidoreductase
   3-Oxododecanoyl-CoA + H+ + Nicotinamide adenine dinucleotide phosphate - reduced <=> Nicotinamide adenine dinucleotide phosphate + (R)-3-Hydroxydodecanoyl-CoA  (cytosol)
   Genes: WP_072046733.1

13. PHAPC121
   (R)-Hydroxydodecanoyl-5-en-CoA + Medium-chain length Polyhydroxyalkanoate growing. => Coenzyme A + C12:1-Medium-chain length Polyhydroxyalkanoate.  (cytosol)
   Genes: WP_072046885.1

14. DPHAPC121
   Coenzyme A + C12:1-Medium-chain length Polyhydroxyalkanoate. => (R)-Hydroxydodecanoyl-5-en-CoA + Medium-chain length Polyhydroxyalkanoate growing.  (cytosol)

15. PHAPC141
   (R)-3-hydroxy-cis-myristol-7-eoyl-CoA + Medium-chain length Polyhydroxyalkanoate growing. => Coenzyme A + C14:1-Medium-chain length Polyhydroxyalkanoate.  (cytosol)
   Genes: WP_072046885.1

16. DPHAPC141
   Coenzyme A + C14:1-Medium-chain length Polyhydroxyalkanoate. => (R)-3-hydroxy-cis-myristol-7-eoyl-CoA + Medium-chain length Polyhydroxyalkanoate growing.  (cytosol)

17. PHAPC60
   (R)-Hydroxyhexanoyl-CoA + Medium-chain length Polyhydroxyalkanoate growing. => Coenzyme A + C6:0-Medium-chain length Polyhydroxyalkanoate  (cytosol)
   Genes: WP_072046885.1

18. DPHAPC60
   Coenzyme A + C6:0-Medium-chain length Polyhydroxyalkanoate => (R)-Hydroxyhexanoyl-CoA + Medium-chain length Polyhydroxyalkanoate growing.  (cytosol)

19. PHAPC80
   (R)-Hydroxyoctanoyl-CoA + Medium-chain length Polyhydroxyalkanoate growing. => Coenzyme A + C8:0-Medium-chain length Polyhydroxyalkanoate.  (cytosol)
   Genes: WP_072046885.1

20. DPHAPC80
   Coenzyme A + C8:0-Medium-chain length Polyhydroxyalkanoate. => (R)-Hydroxyoctanoyl-CoA + Medium-chain length Polyhydroxyalkanoate growing.  (cytosol)

Subsystem: PHAs Metabolism